MapMan bin: Protein biosynthesis > translation initiation > Pre-Initiation Complex (PIC) module > eIF3 mRNA-to-PIC binding complex > component eIF3k
Species: Marchantia polymorpha
Database: MapMan bin assignment (PLAZA 5.0)
Identifier: 17.4.1.3.11
Parent bin: Protein biosynthesis > translation initiation > Pre-Initiation Complex (PIC) module > eIF3 mRNA-to-PIC binding complex

Genes assigned to this bin (1):
- Mapoly0073s0056
